A KEGG organism pathway
Organism: Caballeronia cordobensis (Prokaryotes > Bacteria > Betaproteobacteria > Caballeronia)
Genes are placed on KEGG's reference pathway by orthology. The organism may not use every step.

## Reactions
- UDP-glucose <=> UDP-glucuronate. UDP-glucose + H2O + 2 NAD+ <=> UDP-glucuronate + 2 NADH + 2 H+ (R00286, EC 1.1.1.22). Catalysed by UDPglucose 6-dehydrogenase: BRPE67_ACDS20450.
- D-Glucuronate <=> L-Gulonate. L-Gulonate + NADP+ <=> D-Glucuronate + NADPH + H+ (R01481, EC 1.1.1.2). Catalysed by alcohol dehydrogenase (NADP+): BRPE67_CCDS05290.
- Xylitol <=> D-Xylulose. Xylitol + NAD+ <=> D-Xylulose + NADH + H+ (R01896, EC 1.1.1.9). Catalysed by D-xylulose reductase: BRPE67_DCDS10340.
- D-Xylulose <=> D-Xylulose 5-phosphate. ATP + D-Xylulose <=> ADP + D-Xylulose 5-phosphate (R01639, EC 2.7.1.17). Catalysed by xylulokinase: BRPE67_ACDS04870, BRPE67_ACDS05030.
- D-Glucose 1-phosphate => UDP-glucose. UTP + D-Glucose 1-phosphate <=> Diphosphate + UDP-glucose (R00289, EC 2.7.7.9). Catalysed by UTP--glucose-1-phosphate uridylyltransferase: BRPE67_ACDS18690.
- D-Mannonate <=> 2-Dehydro-3-deoxy-D-gluconate. D-Mannonate <=> 2-Dehydro-3-deoxy-D-gluconate + H2O (R05606, EC 4.2.1.8). Catalysed by mannonate dehydratase: BRPE67_DCDS02440.
- D-Tagaturonate => D-Altronate. D-Altronate + NAD+ <=> D-Tagaturonate + NADH + H+ (R02555, EC 1.1.1.58). Catalysed by tagaturonate reductase: BRPE67_ACDS24270.
- D-Altronate => 2-Dehydro-3-deoxy-D-gluconate. D-Altronate <=> 2-Dehydro-3-deoxy-D-gluconate + H2O (R01540, EC 4.2.1.7). Catalysed by altronate dehydratase large subunit: BRPE67_BCDS16810.
- D-Xylose => D-Xylonolactone. D-Xylose + NAD+ <=> D-Xylonolactone + NADH + H+ (R01429, EC 1.1.1.175). Catalysed by D-xylose 1-dehydrogenase: BRPE67_ACDS23010, BRPE67_BCDS02490.
- D-Xylonate <=> 2-Dehydro-3-deoxy-D-xylonate. D-Xylonate <=> 2-Dehydro-3-deoxy-D-xylonate + H2O (R02429, EC 4.2.1.82). Catalysed by xylonate dehydratase: BRPE67_BCDS02480, BRPE67_CCDS08250.
- 2,5-Dioxopentanoate => 2-Oxoglutarate. 2,5-Dioxopentanoate + NADP+ + H2O <=> 2-Oxoglutarate + NADPH + H+ (R00264, EC 1.2.1.26). Catalysed by 2,5-dioxopentanoate dehydrogenase: BRPE67_BCDS05640, BRPE67_BCDS05040.
- 2,5-Dioxopentanoate => 2-Oxoglutarate. 2,5-Dioxopentanoate + NAD+ + H2O <=> 2-Oxoglutarate + NADH + H+ (R11768, EC 1.2.1.-). Catalysed by alpha-ketoglutaric semialdehyde dehydrogenase: BRPE67_CCDS04310.
- D-Ribulose 5-phosphate <=> D-Xylulose 5-phosphate (R01529, EC 5.1.3.1). Catalysed by ribulose-phosphate 3-epimerase: BRPE67_ACDS23890.
- D-Ribulose <=> D-Ribulose 5-phosphate. ATP + D-Ribulose <=> ADP + D-Ribulose 5-phosphate (R01526, EC 2.7.1.16). Catalysed by ribulokinase: BRPE67_ACDS05050.
- D-Ribulose 1-phosphate <=> Glycerone phosphate + Glycolaldehyde (R12696, EC 4.1.2.17). Catalysed by L-fuculose-phosphate aldolase: BRPE67_CCDS09560, BRPE67_CCDS09670.
- L-Ribulose <=> L-Ribulose 5-phosphate. ATP + L-Ribulose <=> ADP + L-Ribulose 5-phosphate (R02439, EC 2.7.1.16). Catalysed by ribulokinase: BRPE67_ACDS05050.
- L-Ribulose 5-phosphate <=> D-Xylulose 5-phosphate (R05850, EC 5.1.3.4). Catalysed by L-ribulose-5-phosphate 4-epimerase: BRPE67_DCDS10190.
- D-Arabitol <=> D-Xylulose. D-Arabitol + NAD+ <=> D-Xylulose + NADH + H+ (R05604, EC 1.1.1.11). Catalysed by D-arabinitol 4-dehydrogenase: BRPE67_ACDS05040.

The pathway described above: Pentose and glucuronate interconversions - Caballeronia cordobensis
KEGG pathway bue00040
Class: Metabolism > Carbohydrate metabolism
